Organism: Faecalicatena contorta. Proteins placed by automatic annotation (unreviewed entries).

Member: beta-ketoacyl-[acyl-carrier-protein] synthase III (EC 2.3.1.180); branched-chain beta-ketoacyl-[acyl-carrier-protein] synthase (EC 2.3.1.300). Genes: fabH (SAMN05216529_10770, A0A315ZVZ4)
  malonyl-[ACP] + acetyl-CoA + H(+) = 3-oxobutanoyl-[ACP] + CO2 + CoA [RHEA:12080]
  2-methylpropanoyl-CoA + malonyl-[ACP] + H(+) = 4-methyl-3-oxopentanoyl-[ACP] + CO2 + CoA [RHEA:42268]
  3-methylbutanoyl-CoA + malonyl-[ACP] + H(+) = 5-methyl-3-oxohexanoyl-[ACP] + CO2 + CoA [RHEA:42272]
  (2S)-2-methylbutanoyl-CoA + malonyl-[ACP] + H(+) = (4S)-4-methyl-3-oxohexanoyl-[ACP] + CO2 + CoA [RHEA:42276]
Member: 3-oxoacyl-[acyl-carrier-protein] reductase (EC 1.1.1.100). Genes: SAMN05216529_10774 (A0A315ZUW3)
  a (3R)-hydroxyacyl-[ACP] + NADP(+) = a 3-oxoacyl-[ACP] + NADPH + H(+) [RHEA:17397]
Member: beta-ketoacyl-[acyl-carrier-protein] synthase I (EC 2.3.1.41); beta-ketoacyl-[acyl-carrier-protein] synthase II (EC 2.3.1.179). Genes: SAMN05216529_10775 (A0A316AHK3)
  a fatty acyl-[ACP] + malonyl-[ACP] + H(+) = a 3-oxoacyl-[ACP] + holo-[ACP] + CO2 [RHEA:22836]
  (9Z)-hexadecenoyl-[ACP] + malonyl-[ACP] + H(+) = 3-oxo-(11Z)-octadecenoyl-[ACP] + holo-[ACP] + CO2 [RHEA:55040]
Other members. Genes: acpP (SAMN05216529_10771, A0A315ZVW5), SAMN05216529_10776 (A0A315ZWX9), acpP (SAMN05216529_101131, A0A316A583)

Pathway: fatty acid biosynthesis (lipid metabolism) in Faecalicatena contorta.
